One subsystem of 16bestgem Dictyota dichotoma MALE, a genome-scale metabolic model of Dictyota dichotoma: 11 reactions and 58 genes.

1. 1,6-Diphosphofructose aldolase
   β-D-fructofuranose 1,6-bisphosphate <-> D-glyceraldehyde 3-phosphate + glycerone phosphate  (cytosol)
   Genes: (D_dichotoma_M_contig313_10818_1) or (D_dichotoma_M_contig794_18764_1) or (D_dichotoma_M_contig898_19731_1) or (D_dichotoma_M_contig3791_12600_1) or (D_dichotoma_M_contig1143_1202_1) or (D_dichotoma_M_contig14_2954_1) or (D_dichotoma_M_contig688_17747_1) or (D_dichotoma_M_contig834_19155_1 and D_dichotoma_M_contig834_19154_1) or (D_dichotoma_M_contig1105_922_1) or (D_dichotoma_M_contig834_19155_1 and D_dichotoma_M_contig834_19154_1 and D_dichotoma_M_contig1105_922_1) or (D_dichotoma_M_contig54_16003_1) or (D_dichotoma_M_contig14_2954_1 and D_dichotoma_M_contig1139_1165_1) or (D_dichotoma_M_contig19_5760_1 and D_dichotoma_M_contig19_5761_1)

2. D-Glyceraldehyde-3-phosphate ketol-isomerase
   D-glyceraldehyde 3-phosphate <-> glycerone phosphate  (cytosol)
   Genes: (D_dichotoma_M_contig430_13886_1) or (D_dichotoma_M_contig1925_5891_1) or (D_dichotoma_M_contig417_13582_1 and D_dichotoma_M_contig1203_1650_1) or (D_dichotoma_M_contig1203_1650_1) or (D_dichotoma_M_contig417_13582_1) or (D_dichotoma_M_contig159_4091_1)

3. Sedoheptulose-7-phosphate:D-glyceraldehyde-3-phosphate
   D-sedoheptulose 7-phosphate + D-glyceraldehyde 3-phosphate <-> D-ribose 5-phosphate + D-xylulose 5-phosphate  (cytosol)
   Genes: (D_dichotoma_M_contig13_2321_1) or (D_dichotoma_M_contig622_17117_1) or (D_dichotoma_M_contig670_17628_1) or (D_dichotoma_M_contig34_11581_1) or (D_dichotoma_M_contig1397_2932_1)

4. D-Ribose-5-phosphate ketol-isomerase
   D-ribose 5-phosphate <-> D-ribulose 5-phosphate  (cytosol)
   Genes: (D_dichotoma_M_contig2770_9548_1 and D_dichotoma_M_contig8_18825_1) or (D_dichotoma_M_contig3860_12785_1) or (D_dichotoma_M_contig8_18825_1) or (D_dichotoma_M_contig2770_9548_1) or (D_dichotoma_M_contig1769_5109_1)

5. D-Ribulose-5-phosphate 3-epimerase
   D-ribulose 5-phosphate <-> D-xylulose 5-phosphate  (cytosol)
   Genes: (D_dichotoma_M_contig377_12554_1) or (D_dichotoma_M_contig218_7234_1) or (D_dichotoma_M_contig662_17555_1) or (D_dichotoma_M_contig377_12554_1 and D_dichotoma_M_contig218_7234_1)

6. D-Fructose 6-phosphate:D-glyceraldehyde-3-phosphate glycolaldehyde transferase
   D-erythrose 4-phosphate + D-xylulose 5-phosphate <-> β-D-fructofuranose 6-phosphate + D-glyceraldehyde 3-phosphate  (cytosol)
   Genes: (D_dichotoma_M_contig34_11581_1) or (D_dichotoma_M_contig670_17628_1) or (D_dichotoma_M_contig13_2321_1) or (D_dichotoma_M_contig622_17117_1) or (D_dichotoma_M_contig1397_2932_1)

7. Sedoheptulose-7-phosphate:D-glyceraldehyde-3-phosphate
   D-glyceraldehyde 3-phosphate + D-sedoheptulose 7-phosphate <-> β-D-fructofuranose 6-phosphate + D-erythrose 4-phosphate  (cytosol)
   Genes: D_dichotoma_M_contig1174_1411_1

8. D-Glyceraldehyde-3-phosphate:NAD+ oxidoreductase(phosphorylating)
   D-glyceraldehyde 3-phosphate + phosphate + NAD+ <-> H+ + 3-phospho-D-glyceroyl phosphate + NADH  (cytosol)
   Genes: (D_dichotoma_M_contig2809_9709_1) or (D_dichotoma_M_contig569_16451_1) or (D_dichotoma_M_contig430_13886_1) or (D_dichotoma_M_contig154_3817_1) or (D_dichotoma_M_contig1959_6044_1) or (D_dichotoma_M_contig1245_1927_1) or (D_dichotoma_M_contig430_13886_1 and D_dichotoma_M_contig1245_1927_1) or (D_dichotoma_M_contig1925_5891_1)

9. ATP:3-phospho-D-glycerate 1-phosphotransferase
   3-phospho-D-glycerate + ATP <-> 3-phospho-D-glyceroyl phosphate + ADP  (cytosol)
   Genes: (D_dichotoma_M_contig159_4091_1) or (D_dichotoma_M_contig207_6650_1) or (D_dichotoma_M_contig544_16073_1) or (D_dichotoma_M_contig43_13864_1) or (D_dichotoma_M_contig1248_1940_1) or (D_dichotoma_M_contig2125_6986_1) or (D_dichotoma_M_contig2022_6435_1) or (D_dichotoma_M_contig1248_1938_1) or (D_dichotoma_M_contig1248_1940_1 and D_dichotoma_M_contig1248_1938_1 and D_dichotoma_M_contig1248_1939_1 and D_dichotoma_M_contig1248_1937_1) or (D_dichotoma_M_contig2022_6435_1 and D_dichotoma_M_contig43_13864_1) or (D_dichotoma_M_contig159_4091_1 and D_dichotoma_M_contig1708_4824_1) or (D_dichotoma_M_contig1248_1940_1 and D_dichotoma_M_contig1248_1938_1)

10. D-fructose 1,6-diphosphatase
   β-D-fructofuranose 1,6-bisphosphate + H2O -> β-D-fructofuranose 6-phosphate + phosphate  (cytosol)
   Genes: (D_dichotoma_M_contig349_11840_1) or (D_dichotoma_M_contig1455_3334_1) or (D_dichotoma_M_contig4_13137_1) or (D_dichotoma_M_contig573_16530_1) or (D_dichotoma_M_contig2993_10331_1) or (D_dichotoma_M_contig407_13332_1) or (D_dichotoma_M_contig1455_3334_1 and D_dichotoma_M_contig2993_10331_1) or (D_dichotoma_M_contig117_1392_1) or (D_dichotoma_M_contig1680_4662_1)

11. ATP:glycerone phosphotransferase
   dihydroxyacetone + ATP -> H+ + glycerone phosphate + ADP  (cytosol)
   Genes: (D_dichotoma_M_contig2030_6477_1) or (D_dichotoma_M_contig3954_13011_1 and D_dichotoma_M_contig2030_6477_1 and D_dichotoma_M_contig2030_6478_1) or (D_dichotoma_M_contig3954_13011_1 and D_dichotoma_M_contig2030_6478_1)

Genes: D_dichotoma_M_contig13_2321_1, D_dichotoma_M_contig622_17117_1, D_dichotoma_M_contig670_17628_1, D_dichotoma_M_contig34_11581_1, D_dichotoma_M_contig1397_2932_1, D_dichotoma_M_contig313_10818_1, D_dichotoma_M_contig794_18764_1, D_dichotoma_M_contig898_19731_1, D_dichotoma_M_contig3791_12600_1, D_dichotoma_M_contig1143_1202_1, D_dichotoma_M_contig14_2954_1, D_dichotoma_M_contig688_17747_1, D_dichotoma_M_contig834_19155_1, D_dichotoma_M_contig834_19154_1, D_dichotoma_M_contig1105_922_1, D_dichotoma_M_contig54_16003_1, D_dichotoma_M_contig1139_1165_1, D_dichotoma_M_contig19_5760_1, D_dichotoma_M_contig19_5761_1, D_dichotoma_M_contig349_11840_1, D_dichotoma_M_contig1455_3334_1, D_dichotoma_M_contig4_13137_1, D_dichotoma_M_contig573_16530_1, D_dichotoma_M_contig2993_10331_1, D_dichotoma_M_contig407_13332_1, D_dichotoma_M_contig117_1392_1, D_dichotoma_M_contig1680_4662_1, D_dichotoma_M_contig2809_9709_1, D_dichotoma_M_contig569_16451_1, D_dichotoma_M_contig430_13886_1, D_dichotoma_M_contig154_3817_1, D_dichotoma_M_contig1959_6044_1, D_dichotoma_M_contig1245_1927_1, D_dichotoma_M_contig1925_5891_1, D_dichotoma_M_contig2030_6477_1, D_dichotoma_M_contig3954_13011_1, D_dichotoma_M_contig2030_6478_1, D_dichotoma_M_contig159_4091_1, D_dichotoma_M_contig207_6650_1, D_dichotoma_M_contig544_16073_1, D_dichotoma_M_contig43_13864_1, D_dichotoma_M_contig1248_1940_1, D_dichotoma_M_contig2125_6986_1, D_dichotoma_M_contig2022_6435_1, D_dichotoma_M_contig1248_1938_1, D_dichotoma_M_contig1248_1939_1, D_dichotoma_M_contig1248_1937_1, D_dichotoma_M_contig1708_4824_1, D_dichotoma_M_contig2770_9548_1, D_dichotoma_M_contig8_18825_1, D_dichotoma_M_contig3860_12785_1, D_dichotoma_M_contig1769_5109_1, D_dichotoma_M_contig377_12554_1, D_dichotoma_M_contig218_7234_1, D_dichotoma_M_contig662_17555_1, D_dichotoma_M_contig1174_1411_1, D_dichotoma_M_contig417_13582_1, D_dichotoma_M_contig1203_1650_1

Subsystem: formaldehyde assimilation III (dihydroxyacetone cycle)